Biotin metabolism - Corynebacterium marinum
KEGG pathway cmq00780
Organism: Corynebacterium marinum (Prokaryotes > Bacteria > Actinomycetota > Corynebacterium)
Derived from the reference map by orthology, which does not show that the pathway is active here.
Class: Metabolism > Metabolism of cofactors and vitamins

Biotin (vitamin H or vitamin B7) is the essential cofactor of biotin-dependent carboxylases, such as pyruvate carboxylase and acetyl-CoA carboxylase. Mammals cannot synthesize biotin, while in bacteria, fungi, and plants it is synthesized from pimelate thioester through different pathways. In E. coli and many organisms, pimelate thioester is derived from malonyl-ACP. The pathway starts with the methylation to malonyl-ACP methyl ester, followed by the fatty acid chain elongation cycle to form pimeloyl-ACP methyl ester, which is then demethylated to form pimeloyl-ACP. Pimeloyl-ACP is converted to biotin through the final four steps in the biotin bicyclic ring assembly, which are conserved among biotin-producing organisms. In B. subtilis, biotin is derived from pimeloyl-ACP formed by oxidative cleavage of long-chain acyl-ACPs. Some bacteria synthesize biotin from pimeloyl-CoA derived from pimelate. Biotin is covalently attached to biotin-dependent carboxylase by biotin protein ligase, also known as holocarboxylase synthase in mammals, to form an active holocarboxylase. After degradation of the biotinylated carboxylase into biocytin, it is further degraded by biotinidase to release free biotin, which is recycled in holocarboxylase synthesis. Biotin is catabolized by beta-oxidation of the valeric acid side chain or oxidation of sulfur in the heterocyclic ring.

## Reactions
  3-Ketoglutaryl-[acp] methyl ester => 3-Hydroxyglutaryl-[acp] methyl ester. 3-Ketoglutaryl-[acp] methyl ester + NADPH + H+ <=> 3-Hydroxyglutaryl-[acp] methyl ester + NADP+ (R10116, EC 1.1.1.100). Catalysed by 3-oxoacyl-[acyl-carrier protein] reductase: fabG2 (B840_10070).
  3-Ketopimeloyl-[acp] methyl ester => 3-Hydroxypimeloyl-[acp] methyl ester. 3-Ketopimeloyl-[acp] methyl ester + NADPH + H+ <=> 3-Hydroxypimeloyl-[acp] methyl ester + NADP+ (R10120, EC 1.1.1.100). Catalysed by 3-oxoacyl-[acyl-carrier protein] reductase: fabG2.
  Dethiobiotin => Biotin. Dethiobiotin + Sulfur donor + 2 S-Adenosyl-L-methionine + 2 e- + 2 H+ <=> Biotin + 2 L-Methionine + 2 5'-Deoxyadenosine (R01078, EC 2.8.1.6). Catalysed by biotin synthase: bioB1 (B840_00405).
  Biotin => Biotinyl-5'-AMP. ATP + Biotin <=> Diphosphate + Biotinyl-5'-AMP (R01074, EC 6.3.4.15). Catalysed by BirA family transcriptional regulator, biotin operon repressor / biotin---[acetyl-CoA-carboxylase] ligase: B840_02595.
  Biotinyl-5'-AMP => Holo-[carboxylase]. Biotinyl-5'-AMP + Apo-[carboxylase] <=> AMP + Holo-[carboxylase] (R05145, EC 6.3.4.15). Catalysed by BirA family transcriptional regulator, biotin operon repressor / biotin---[acetyl-CoA-carboxylase] ligase: B840_02595.
